Myo-inositol biosynthesis in Papaver somniferum

Class: Polyol metabolism. Proteins placed by automatic annotation (unreviewed entries).

Sub-pathway: myo-inositol from D-glucose 6-phosphate
Step 1 of 2: inositol-3-phosphate synthase (EC 5.5.1.4). Genes: C5167_008306 (A0A4Y7JV79)
  D-glucose 6-phosphate = 1D-myo-inositol 3-phosphate [RHEA:10716]
Step 2 of 2: inositol-phosphate phosphatase (EC 3.1.3.25). Genes: C5167_039072 (A0A4Y7IEJ9), C5167_040084 (A0A4Y7II83), C5167_041213 (A0A4Y7IKL6)
  a myo-inositol phosphate + H2O = myo-inositol + phosphate [RHEA:24056]
